L-methionine biosynthesis via salvage pathway in Leersia perrieri

Class: Amino-acid biosynthesis. Proteins placed by automatic annotation (unreviewed entries).

Sub-pathway: L-methionine from S-methyl-5-thio-alpha-D-ribose 1-phosphate
Step 1 of 6: S-methyl-5-thioribose-1-phosphate isomerase (EC 5.3.1.23). Genes: LPERR01G12740 (A0A0D9V0G1), LPERR11G06200 (A0A0D9XQD8)
  5-(methylsulfanyl)-alpha-D-ribose 1-phosphate = 5-(methylsulfanyl)-D-ribulose 1-phosphate [RHEA:19989]
Step 3 of 6: acireductone synthase (EC 3.1.3.77); methylthioribulose 1-phosphate dehydratase (EC 4.2.1.109). Genes: LPERR11G10860 (A0A0D9XS40)
  5-methylsulfanyl-2,3-dioxopentyl phosphate + H2O = 1,2-dihydroxy-5-(methylsulfanyl)pent-1-en-3-one + phosphate [RHEA:21700]
  5-(methylsulfanyl)-D-ribulose 1-phosphate = 5-methylsulfanyl-2,3-dioxopentyl phosphate + H2O [RHEA:15549]
Step 5 of 6: acireductone dioxygenase (Ni(2+)-requiring) (EC 1.13.11.53); acireductone dioxygenase (Fe(2+)-requiring) (EC 1.13.11.54). Genes: LPERR03G04120 (A0A0D9VPV2), LPERR04G05380 (A0A0D9W3K0), LPERR10G07390 (A0A0D9XJS5), LPERR10G07400 (A0A0D9XJS6)
  1,2-dihydroxy-5-(methylsulfanyl)pent-1-en-3-one + O2 = 3-(methylsulfanyl)propanoate + CO + formate + 2 H(+) [RHEA:14161]
  1,2-dihydroxy-5-(methylsulfanyl)pent-1-en-3-one + O2 = 4-methylsulfanyl-2-oxobutanoate + formate + 2 H(+) [RHEA:24504]
